Nucleotide Salvage Pathway in Sphingomonas soli NBRC 100801
Subsystem of EMBL GEMs Sphingomonas soli NBRC 100801, a genome-scale metabolic model of Sphingomonas soli NBRC 100801. It holds 69 reactions and 48 genes.
The model file names no subsystems; reactions are grouped by the subsystem or pathway that their identifiers have in BiGG, VMH, KEGG or MetaCyc, so a group may be only a fragment of its pathway.

1. Adenosine deaminase (ADA), EC 3.5.4.4
   Adenosine + H+ + H2O => Inosine + Ammonium  (cytosol)
   Genes: WP_066796345.1

2. Purine-nucleoside phosphorylase (Inosine) (PUNP5), EC 2.4.2.15
   Inosine + Phosphate <=> Hypoxanthine + Alpha-D-Ribose 1-phosphate  (cytosol)

3. Hypoxanthine dehydrogenase (HXAND), EC 1.17.1.4
   H2O + Hypoxanthine + NAD+ => H+ + NADH + Xanthine  (cytosol)
   Genes: WP_066799396.1 or WP_066800167.1 or WP_066801601.1 or WP_066801604.1 or (WP_066797617.1 and WP_066797794.1) or (WP_066799500.1 and WP_066799502.1 and WP_066800167.1)

4. Xanthine dehydrogenase (XAND), EC 1.17.1.4
   H2O + NAD+ + Xanthine => H+ + NADH + Urate  (cytosol)
   Genes: WP_066799396.1 or WP_066800167.1 or WP_066801601.1 or WP_066801604.1 or (WP_066797617.1 and WP_066797794.1) or (WP_066799500.1 and WP_066799502.1 and WP_066800167.1)

5. Purine-nucleoside phosphorylase (Deoxyinosine) (PUNP6), EC 2.4.2.4
   Deoxyinosine + Phosphate <=> 2-Deoxy-D-ribose 1-phosphate + Hypoxanthine  (cytosol)

6. Purine-nucleoside phosphorylase (Deoxyadenosine) (PUNP2), EC 2.4.2.1
   Deoxyadenosine + Phosphate <=> 2-Deoxy-D-ribose 1-phosphate + Adenine  (cytosol)

7. Adenine deaminase (ADD), EC 3.5.4.2
   Adenine + H+ + H2O => Hypoxanthine + Ammonium  (cytosol)
   Genes: WP_066794253.1

8. Adenylate kinase (ADK1), EC 2.7.4.3
   AMP + ATP <=> 2 ADP  (cytosol)
   Genes: WP_066797068.1

9. Adentylate kinase (GTP) (ADK3), EC 2.7.4.4
   AMP + GTP <=> ADP + GDP  (cytosol)
   Genes: WP_066797068.1

10. Adenylate cyclase (ADNCYC), EC 4.6.1.1
   ATP => CAMP + Diphosphate  (cytosol)

11. 3',5'-cyclic-nucleotide phosphodiesterase (PDE1), EC 3.1.4.53
   CAMP + H2O => AMP + H+  (cytosol)
   Genes: WP_083942824.1

12. Adenosine kinase (ADNK1), EC 2.7.1.74
   Adenosine + ATP => ADP + AMP + H+  (cytosol)
   Genes: WP_066797068.1 or WP_066799018.1

13. ADPribose diphosphatase (ADPRDP), EC 3.6.1.13
   ADPribose + H2O => AMP + 2 H+ + Alpha-D-Ribose 5-phosphate  (cytosol)
   Genes: WP_066801454.1

14. AMP nucleosidase (AMPN), EC 3.2.2.4
   AMP + H2O => Adenine + Alpha-D-Ribose 5-phosphate  (cytosol)
   Genes: WP_066796120.1

15. ATP amine hydrolysis (spontaneous) (ATPHs), EC 3.5.4.18
   ATP + H+ + H2O => ITP + Ammonium  (cytosol)
   Genes: none (spontaneous)

16. Adentylate kinase (ITP) (ADK4)
   AMP + ITP <=> ADP + IDP  (cytosol)
   Genes: WP_066797068.1

17. Nucleoside triphosphate pyrophosphorylase (itp) (NTPP9), EC 3.6.1.8
   H2O + ITP => H+ + IMP + Diphosphate  (cytosol)
   Genes: WP_066797572.1

18. Cytosine deaminase (CSND), EC 3.5.4.1
   Cytosine + H+ + H2O => Ammonium + Uracil  (cytosol)
   Genes: WP_066794628.1 or WP_066800448.1

19. Pyrimidine oxygenase (PYROX)
   H+ + NADH + O2 + Uracil => NAD+ + Ureidoacrylate peracid  (cytosol)
   Genes: WP_066795722.1 and WP_066799727.1

20. Peroxyureidoacrylate hydrolase (URACPAH), EC 3.5.1.110
   H2O + Ureidoacrylate peracid => Carbamate + H+ + Peroxyaminoacrylate  (cytosol)
   Genes: WP_066795747.1

21. Carbamate deaminase (CBMD), EC 4.2.1.104
   Carbamate + 2 H+ => CO2 + Ammonium  (cytosol)
   Genes: none (spontaneous)

22. Peroxyaminoacrylate reductase (POAACR)
   NADH + Peroxyaminoacrylate => 3-Aminoacrylate + H2O + NAD+  (cytosol)
   Genes: WP_066795744.1

23. 3-aminoacrylate hydrolase (3AMACHYD), EC 3.5.1.-
   3-Aminoacrylate + H+ + H2O => Malonate semialdehyde + Ammonium  (cytosol)
   Genes: WP_066801509.1 or WP_083942839.1

24. Cytidine deaminase (CYTD), EC 3.5.4.5
   Cytidine + H+ + H2O => Ammonium + Uridine  (cytosol)
   Genes: WP_083942784.1

25. Cytidylate kinase (CMP) (CYTK1), EC 2.7.4.25
   ATP + CMP <=> ADP + CDP  (cytosol)
   Genes: WP_066795448.1 or WP_066798916.1

26. Nucleoside-diphosphate kinase (ATP:CDP) (NDPK3), EC 2.7.4.6
   ATP + CDP <=> ADP + CTP  (cytosol)
   Genes: WP_066794654.1

27. Nucleoside triphosphate pyrophosphorylase (ctp) (NTPP4), EC 3.6.1.8
   CTP + H2O => CMP + H+ + Diphosphate  (cytosol)
   Genes: WP_066793731.1 or WP_066795499.1

28. Ribonucleoside-diphosphate reductase (CDP) (RNDR3), EC 1.17.4.1
   CDP + Reduced thioredoxin => DCDP + H2O + Oxidized thioredoxin  (cytosol)
   Genes: WP_066796092.1

29. Cytidylate kinase (dCMP) (CYTK2), EC 2.7.4.25
   ATP + DCMP <=> ADP + DCDP  (cytosol)
   Genes: WP_066795448.1 or WP_066798916.1

30. Nucleoside-diphosphate kinase (ATP:dCDP) (NDPK7), EC 2.7.4.6
   ATP + DCDP <=> ADP + DCTP  (cytosol)
   Genes: WP_066794654.1

31. DCTP deaminase (DCTPD), EC 3.5.4.13
   DCTP + H+ + H2O => DUTP + Ammonium  (cytosol)
   Genes: WP_066794362.1

32. DUTP diphosphatase (DUTPDP), EC 3.6.1.23
   DUTP + H2O => DUMP + H+ + Diphosphate  (cytosol)
   Genes: WP_066793349.1

33. 5'-nucleotidase (dUMP) (NTD1), EC 3.1.3.89
   DUMP + H2O => Deoxyuridine + Phosphate  (cytosol)
   Genes: WP_066800129.1

34. Deoxyuridine kinase (ATP:Deoxyuridine) (DURIK1), EC 2.7.1.21
   ATP + Deoxyuridine => ADP + DUMP + H+  (cytosol)
   Genes: WP_066801430.1

35. Thymidylate synthase (TMDS), EC 2.1.1.45
   DUMP + 5,10-Methylenetetrahydrofolate => 7,8-Dihydrofolate + DTMP  (cytosol)
   Genes: WP_066799275.1

36. DTMP kinase (DTMPK), EC 2.7.4.9
   ATP + DTMP <=> ADP + DTDP  (cytosol)
   Genes: WP_066796814.1

37. Nucleoside-diphosphate kinase (ATP:dTDP) (NDPK4), EC 2.7.4.6
   ATP + DTDP <=> ADP + DTTP  (cytosol)
   Genes: WP_066794654.1

38. Nucleoside triphosphate pyrophosphorylase (dttp) (NTPP7), EC 3.6.1.19
   DTTP + H2O => DTMP + H+ + Diphosphate  (cytosol)
   Genes: WP_066795499.1

39. 5'-nucleotidase (dTMP) (NTD5), EC 3.1.3.89
   DTMP + H2O => Phosphate + Thymidine  (cytosol)
   Genes: WP_066800129.1

40. Thymidine kinase (ATP:thymidine) (TMDK1), EC 2.7.1.21
   ATP + Thymidine => ADP + DTMP + H+  (cytosol)
   Genes: WP_066801430.1

41. Uridylate kinase (dUMP) (URIDK2r), EC 2.7.4.9
   ATP + DUMP <=> ADP + DUDP  (cytosol)
   Genes: WP_066795448.1

42. Nucleoside-diphosphate kinase (ATP:dUDP) (NDPK6), EC 2.7.4.6
   ATP + DUDP <=> ADP + DUTP  (cytosol)
   Genes: WP_066794654.1

43. Nucleoside triphosphate pyrophosphorylase (dctp) (NTPP3), EC 3.6.1.65
   DCTP + H2O => DCMP + H+ + Diphosphate  (cytosol)
   Genes: WP_066793731.1 or WP_066795499.1

44. Deoxyadenosine deaminase (DADA), EC 3.5.4.4
   Deoxyadenosine + H+ + H2O => Deoxyinosine + Ammonium  (cytosol)
   Genes: WP_066796345.1

45. Deoxycytidine deaminase (DCYTD), EC 3.5.4.5
   Deoxycytidine + H+ + H2O => Deoxyuridine + Ammonium  (cytosol)
   Genes: WP_083942784.1

46. Diguanylate cyclase (DGUNC)
   2 GTP => 2 Diphosphate + Cyclic diguanosine monophosphate  (cytosol)
   Genes: WP_066795508.1 or WP_066796348.1 or WP_066796590.1 or WP_066798360.1 or WP_066799066.1 or WP_083942803.1

47. GTP amine hydrolysis (spontaneous) (GTPHs)
   GTP + H+ + H2O => Ammonium + XTP  (cytosol)
   Genes: none (spontaneous)

48. Nucleoside triphosphate pyrophosphorylase (xtp) (NTPP11), EC 3.6.1.66
   H2O + XTP => H+ + Diphosphate + Xanthosine 5'-phosphate  (cytosol)
   Genes: WP_066797572.1

49. Guanine deaminase (GUAD), EC 3.5.4.3
   Guanine + H+ + H2O => Ammonium + Xanthine  (cytosol)
   Genes: WP_066797615.1

50. Linear diguanylate phosphodiesterase (LDGUNPD)
   H2O + 5-Phosphoguanylyl(3->5)guanosine => 2 GMP + H+  (cytosol)

51. Guanylate kinase (GMP:ATP) (GK1), EC 2.7.4.8
   ATP + GMP <=> ADP + GDP  (cytosol)
   Genes: WP_066798986.1

52. Nucleoside-diphosphate kinase (ATP:GDP) (NDPK1), EC 2.7.4.6
   ATP + GDP <=> ADP + GTP  (cytosol)
   Genes: WP_066794654.1

53. Nucleoside-diphosphate kinase (ATP:UDP) (NDPK2), EC 2.7.4.6
   ATP + UDP <=> ADP + UTP  (cytosol)
   Genes: WP_066794654.1

54. Nucleoside triphosphate pyrophosphorylase (utp) (NTPP8), EC 3.6.1.8
   H2O + UTP => H+ + Diphosphate + UMP  (cytosol)
   Genes: WP_066795499.1

55. 5'-nucleotidase (UMP) (NTD2), EC 3.1.3.5
   H2O + UMP => Phosphate + Uridine  (cytosol)
   Genes: WP_066800129.1

56. UMP kinase (UMPK), EC 2.7.4.4
   ATP + UMP <=> ADP + UDP  (cytosol)
   Genes: WP_066795448.1 or WP_066798916.1

57. Nicotinate-nucleotide adenylyltransferase (NNATr), EC 2.7.7.18
   ATP + H+ + Nicotinate D-ribonucleotide <=> Deamino-NAD+ + Diphosphate  (cytosol)
   Genes: WP_083942929.1

58. Nucleoside triphosphate pyrophosphorylase (gtp) (NTPP2), EC 3.6.1.8
   GTP + H2O => GMP + H+ + Diphosphate  (cytosol)
   Genes: WP_066793731.1 or WP_066795499.1

59. Nucleoside triphosphate pyrophosphorylase (atp) (NTPP6), EC 3.6.1.8
   ATP + H2O => AMP + H+ + Diphosphate  (cytosol)
   Genes: WP_066795499.1

60. Ribonucleoside-diphosphate reductase (ADP) (RNDR1), EC 1.17.4.1
   ADP + Reduced thioredoxin => DADP + H2O + Oxidized thioredoxin  (cytosol)
   Genes: WP_066796092.1

61. Deoxyadenylate kinase (DADK), EC 2.7.4.3
   ATP + DAMP <=> ADP + DADP  (cytosol)
   Genes: WP_066794339.1 or WP_066797068.1

62. Nucleoside-diphosphate kinase (ATP:dADP) (NDPK8), EC 2.7.4.6
   ATP + DADP <=> ADP + DATP  (cytosol)
   Genes: WP_066794654.1

63. Nucleoside triphosphate pyrophosphorylase (datp) (NTPP5), EC 3.6.1.19
   DATP + H2O => DAMP + H+ + Diphosphate  (cytosol)
   Genes: WP_066795499.1

64. Ribonucleoside-diphosphate reductase (GDP) (RNDR2), EC 1.17.4.1
   GDP + Reduced thioredoxin => DGDP + H2O + Oxidized thioredoxin  (cytosol)
   Genes: WP_066796092.1

65. Deoxyguanylate kinase (dGMP:ATP) (DGK1), EC 2.7.4.8
   ATP + DGMP <=> ADP + DGDP  (cytosol)
   Genes: WP_066798986.1

66. Nucleoside-diphosphate kinase (ATP:dGDP) (NDPK5), EC 2.7.4.6
   ATP + DGDP <=> ADP + DGTP  (cytosol)
   Genes: WP_066794654.1

67. Nucleoside triphosphate pyrophosphorylase (dgtp) (NTPP1), EC 3.6.1.19
   DGTP + H2O => DGMP + H+ + Diphosphate  (cytosol)
   Genes: WP_066793731.1 or WP_066795499.1

68. Nucleoside triphosphate tripolyhydrolase (NTPTP1), EC 3.1.5.1
   DGTP + H2O => Deoxyguanosine + Inorganic triphosphate  (cytosol)
   Genes: WP_066796487.1

69. Ribonucleoside-diphosphate reductase (UDP) (RNDR4), EC 1.17.4.1
   Reduced thioredoxin + UDP => DUDP + H2O + Oxidized thioredoxin  (cytosol)
   Genes: WP_066796092.1

Genes: WP_066801509.1, WP_083942839.1, WP_066796345.1, WP_066794253.1, WP_066797068.1, WP_066799018.1, WP_066801454.1, WP_066796120.1, WP_066794628.1, WP_066800448.1, WP_083942784.1, WP_066795448.1, WP_066798916.1, WP_066794339.1, WP_066794362.1, WP_066798986.1, WP_066795508.1, WP_066796348.1, WP_066796590.1, WP_066798360.1, WP_066799066.1, WP_083942803.1, WP_066796814.1, WP_066801430.1, WP_066793349.1, WP_066797615.1, WP_066799396.1, WP_066800167.1, WP_066801601.1, WP_066801604.1, WP_066797617.1, WP_066797794.1, WP_066799500.1, WP_066799502.1, WP_066794654.1, WP_083942929.1, WP_066800129.1, WP_066793731.1, WP_066795499.1, WP_066797572.1, WP_066796487.1, WP_083942824.1, WP_066795744.1, WP_066795722.1, WP_066799727.1, WP_066796092.1, WP_066799275.1, WP_066795747.1